Tetrahydrofolate interconversion in Trachymyrmex septentrionalis

Class: One-carbon metabolism. Proteins placed by automatic annotation (unreviewed entries).

Member: glycine hydroxymethyltransferase (EC 2.1.2.1). Genes: ALC56_12114 (A0A195EZR3)
  (6R)-5,10-methylene-5,6,7,8-tetrahydrofolate + glycine + H2O = (6S)-5,6,7,8-tetrahydrofolate + L-serine [RHEA:15481]
Member: methenyltetrahydrofolate cyclohydrolase (EC 3.5.4.9); formate--tetrahydrofolate ligase (EC 6.3.4.3). Genes: ALC56_08646 (A0A195F8B0)
  (6R)-5,10-methenyltetrahydrofolate + H2O = (6R)-10-formyltetrahydrofolate + H(+) [RHEA:23700]
  (6S)-5,6,7,8-tetrahydrofolate + formate + ATP = (6R)-10-formyltetrahydrofolate + ADP + phosphate [RHEA:20221]
Other members. Genes: ALC56_07860 (A0A195FBA4)
